Siroheme biosynthesis in Arthrobacter alpinus

Class: Porphyrin-containing compound metabolism. Proteins placed by automatic annotation (unreviewed entries).

Sub-pathway: sirohydrochlorin from precorrin-2
Step 1 of 1: precorrin-2 dehydrogenase (EC 1.3.1.76). Genes: AOC05_13435 (A0A0M4QNV9)
  precorrin-2 + NAD(+) = sirohydrochlorin + NADH + 2 H(+) [RHEA:15613]
